Sulfate assimilation in Clohesyomyces aquaticus

Class: Sulfur metabolism. Proteins placed by automatic annotation (unreviewed entries).

Member: sulfate adenylyltransferase (EC 2.7.7.4); adenylyl-sulfate kinase (EC 2.7.1.25). Genes: MET3 (BCR34DRAFT_620715, A0A1Y2ABM7)
  sulfate + ATP + H(+) = adenosine 5'-phosphosulfate + diphosphate [RHEA:18133]
  adenosine 5'-phosphosulfate + ATP = 3'-phosphoadenylyl sulfate + ADP + H(+) [RHEA:24152]
